# Alanine, aspartate and glutamate metabolism - Microcystis protocystis
KEGG pathway mprc00250
Organism: Microcystis protocystis (Prokaryotes > Bacteria > Cyanobacteriota > Microcystis)
Projected from a reference pathway through KEGG orthologs, so not all of it need apply to this organism.
Only part of this genome's gene assignments is listed here.
Class: Metabolism > Amino acid metabolism

## Reactions
  L-Glutamine => Ammonia + L-Glutamate. L-Glutamine + H2O <=> L-Glutamate + Ammonia (R00256, EC 3.5.1.2, 6.3.5.5). Catalysed by carbamoyl-phosphate synthase large subunit: carB (ACQY1X_12690); carbamoyl-phosphate synthase small subunit: carA (ACQY1X_10645); phosphoribosylformylglycinamidine synthase subunit PurQ / glutaminase: purQ (ACQY1X_06215).
  L-Glutamine => Carbamoyl phosphate. 2 ATP + L-Glutamine + HCO3- + H2O <=> 2 ADP + Orthophosphate + L-Glutamate + Carbamoyl phosphate (R00575, EC 6.3.5.5). Catalysed by carbamoyl-phosphate synthase large subunit: carB; carbamoyl-phosphate synthase small subunit: carA.
  L-Glutamine => D-Glucosamine 6-phosphate. L-Glutamine + D-Fructose 6-phosphate <=> L-Glutamate + D-Glucosamine 6-phosphate (R00768, EC 2.6.1.16). Catalysed by glutamine---fructose-6-phosphate transaminase (isomerizing): glmS (ACQY1X_06375).
  L-Glutamine => 5-Phosphoribosylamine. 5-Phosphoribosylamine + Diphosphate + L-Glutamate <=> L-Glutamine + 5-Phospho-alpha-D-ribose 1-diphosphate + H2O (R01072, EC 2.4.2.14). Catalysed by amidophosphoribosyltransferase: purF (ACQY1X_00125).
  (S)-1-Pyrroline-5-carboxylate <=> L-Glutamate. (S)-1-Pyrroline-5-carboxylate + NAD+ + 2 H2O <=> L-Glutamate + NADH + H+ (R00707, EC 1.2.1.88). Catalysed by RHH-type transcriptional regulator, proline utilization regulon repressor / proline dehydrogenase / delta 1-pyrroline-5-carboxylate dehydrogenase: pruA (ACQY1X_02625).
  (S)-1-Pyrroline-5-carboxylate <=> L-Glutamate. (S)-1-Pyrroline-5-carboxylate + NADP+ + 2 H2O <=> L-Glutamate + NADPH + H+ (R00708, EC 1.2.1.88). Catalysed by RHH-type transcriptional regulator, proline utilization regulon repressor / proline dehydrogenase / delta 1-pyrroline-5-carboxylate dehydrogenase: pruA.
  N6-(1,2-Dicarboxyethyl)-AMP => Fumarate. N6-(1,2-Dicarboxyethyl)-AMP <=> Fumarate + AMP (R01083, EC 4.3.2.2). Catalysed by adenylosuccinate lyase: purB (ACQY1X_19995).
  N-(L-Arginino)succinate => Fumarate. N-(L-Arginino)succinate <=> Fumarate + L-Arginine (R01086, EC 4.3.2.1). Catalysed by argininosuccinate lyase: argH (ACQY1X_18220).
